# Phytohormone action > signalling peptides > CRP (cysteine-rich-peptide) category > GASA/GAST-peptide activity

Organism: Glycine max
Source: MapMan bin assignment (MapMan store resource 533)

Phytohormone action > signalling peptides > CRP (cysteine-rich-peptide) category > GASA/GAST-peptide activity > GASA-precursor polypeptide (36):
- GASA1 (gibberellin-regulated protein 1)
- GASA10 (gibberellin-regulated protein 10)
- GASA11 (gibberellin-regulated protein 11)
- GASA12 (gibberellin-regulated protein 12)
- GASA13 (gibberellin-regulated protein 13)
- GASA14 (gibberellin-regulated protein 14)
- GASA15 (gibberellin-regulated protein 15)
- GASA16 (gibberellin-regulated protein 16)
- GASA17 (gibberellin-regulated protein 17)
- GASA18 (gibberellin-regulated protein 18)
- GASA19 (gibberellin-regulated protein 19)
- GASA21 (gibberellin-regulated protein 21)
- GASA22 (gibberellin-regulated protein 22)
- GASA23 (gibberellin-regulated protein 23)
- GASA24 (gibberellin-regulated protein 24)
- GASA26 (gibberellin-regulated protein 26)
- GASA27 (gibberellin-regulated protein 27)
- GASA28 (gibberellin-regulated protein 28)
- GASA29 (gibberellin-regulated protein 29)
- GASA3 (gibberellin-regulated protein 3)
- GASA31 (gibberellin-regulated protein 31)
- GASA32 (gibberellin-regulated protein 32)
- GASA33 (gibberellin-regulated protein 33)
- GASA34 (gibberellin-regulated protein 34)
- GASA35 (gibberellin-regulated protein 35)
- GASA36 (gibberellin-regulated protein 36)
- GASA37 (gibberellin-regulated protein 37)
- GASA4 (gibberellin-regulated protein 4)
- GASA5 (gibberellin-regulated protein 5)
- GASA6 (gibberellin-regulated protein 6)
- GASA7 (gibberellin-regulated protein 7)
- GASA8 (gibberellin-regulated protein 8)
- GASA9 (gibberellin-regulated protein 9)
- glyma.02g048500
- glyma.16g110600
- LOC102668641 (gibberellin-regulated protein 12)

Identifier: 11.10.2.1
Parent bin: Phytohormone action > signalling peptides > CRP (cysteine-rich-peptide) category
Child terms with annotated genes: Phytohormone action > signalling peptides > CRP (cysteine-rich-peptide) category > GASA/GAST-peptide activity > GASA-precursor polypeptide (36)
